Organism: Zea mays
Source: MapMan bin assignment (PLAZA 5.0)

Genes assigned to this bin (1):
- LOC100283690 (peroxiredoxin bcp)

MapMan bin: Redox homeostasis > thiol-based redox regulation > peroxiredoxin activities > atypical 2-Cys peroxiredoxin (PrxQ)
Identifier: 10.4.2.2
Parent bin: Redox homeostasis > thiol-based redox regulation > peroxiredoxin activities
